ecModel_batch (Yeast-Species-GEMs, ec_Kluyveromyces_marxianus_GEM): AGE-RAGE signaling pathway in diabetic complications
Organism: Kluyveromyces marxianus
16 reactions and 1 gene.

1. PI 4,5-P2 phospholipase C (1-16:0, 2-16:1), cytoplasm (No1)
   H2O + 1-phosphatidyl-1D-myo-inositol 4,5-bisphosphate (1-16:0, 2-16:1) + 3.2023e-07 prot_W0TJL8 => H+ + diglyceride (1-16:0, 2-16:1) + 1D-myo-inositol 1,4,5-trisphosphate  (cytoplasm)
   Genes: PLC1 [W0TJL8_KLUMD]

2. PI 4,5-P2 phospholipase C (1-16:1, 2-16:1), cytoplasm (No1)
   H2O + 1-phosphatidyl-1D-myo-inositol 4,5-bisphosphate (1-16:1, 2-16:1) + 3.2023e-07 prot_W0TJL8 => H+ + 1D-myo-inositol 1,4,5-trisphosphate + diglyceride (1-16:1, 2-16:1)  (cytoplasm)
   Genes: PLC1 [W0TJL8_KLUMD]

3. PI 4,5-P2 phospholipase C (1-18:0, 2-16:1), cytoplasm (No1)
   H2O + 1-phosphatidyl-1D-myo-inositol 4,5-bisphosphate (1-18:0, 2-16:1) + 3.2023e-07 prot_W0TJL8 => H+ + 1D-myo-inositol 1,4,5-trisphosphate + diglyceride (1-18:0, 2-16:1)  (cytoplasm)
   Genes: PLC1 [W0TJL8_KLUMD]

4. PI 4,5-P2 phospholipase C (1-18:1, 2-16:1), cytoplasm (No1)
   H2O + 1-phosphatidyl-1D-myo-inositol 4,5-bisphosphate (1-18:1, 2-16:1) + 3.2023e-07 prot_W0TJL8 => H+ + 1D-myo-inositol 1,4,5-trisphosphate + diglyceride (1-18:1, 2-16:1)  (cytoplasm)
   Genes: PLC1 [W0TJL8_KLUMD]

5. PI 4,5-P2 phospholipase C (1-16:0, 2-18:1), cytoplasm (No1)
   H2O + 1-phosphatidyl-1D-myo-inositol 4,5-bisphosphate (1-16:0, 2-18:1) + 3.2023e-07 prot_W0TJL8 => H+ + 1D-myo-inositol 1,4,5-trisphosphate + diglyceride (1-16:0, 2-18:1)  (cytoplasm)
   Genes: PLC1 [W0TJL8_KLUMD]

6. PI 4,5-P2 phospholipase C (1-16:1, 2-18:1), cytoplasm (No1)
   H2O + 1-phosphatidyl-1D-myo-inositol 4,5-bisphosphate (1-16:1, 2-18:1) + 3.2023e-07 prot_W0TJL8 => H+ + 1D-myo-inositol 1,4,5-trisphosphate + diglyceride (1-16:1, 2-18:1)  (cytoplasm)
   Genes: PLC1 [W0TJL8_KLUMD]

7. PI 4,5-P2 phospholipase C (1-18:0, 2-18:1), cytoplasm (No1)
   H2O + 1-phosphatidyl-1D-myo-inositol 4,5-bisphosphate (1-18:0, 2-18:1) + 3.2023e-07 prot_W0TJL8 => H+ + 1D-myo-inositol 1,4,5-trisphosphate + diglyceride (1-18:0, 2-18:1)  (cytoplasm)
   Genes: PLC1 [W0TJL8_KLUMD]

8. PI 4,5-P2 phospholipase C (1-18:1, 2-18:1), cytoplasm (No1)
   H2O + 1-phosphatidyl-1D-myo-inositol 4,5-bisphosphate (1-18:1, 2-18:1) + 3.2023e-07 prot_W0TJL8 => H+ + 1D-myo-inositol 1,4,5-trisphosphate + diglyceride (1-18:1, 2-18:1)  (cytoplasm)
   Genes: PLC1 [W0TJL8_KLUMD]

9. PI 4,5-P2 phospholipase C (1-16:0, 2-16:1), nucleus (No1)
   H2O [nucleus] + 1-phosphatidyl-1D-myo-inositol 4,5-bisphosphate (1-16:0, 2-16:1) [nucleus] + 3.2023e-07 prot_W0TJL8 [cytoplasm] => 1D-myo-inositol 1,4,5-trisphosphate [nucleus] + H+ [nucleus] + diglyceride (1-16:0, 2-16:1) [nucleus]
   Genes: PLC1 [W0TJL8_KLUMD]

10. PI 4,5-P2 phospholipase C (1-16:1, 2-16:1), nucleus (No1)
   H2O [nucleus] + 1-phosphatidyl-1D-myo-inositol 4,5-bisphosphate (1-16:1, 2-16:1) [nucleus] + 3.2023e-07 prot_W0TJL8 [cytoplasm] => 1D-myo-inositol 1,4,5-trisphosphate [nucleus] + H+ [nucleus] + diglyceride (1-16:1, 2-16:1) [nucleus]
   Genes: PLC1 [W0TJL8_KLUMD]

11. PI 4,5-P2 phospholipase C (1-18:0, 2-16:1), nucleus (No1)
   H2O [nucleus] + 1-phosphatidyl-1D-myo-inositol 4,5-bisphosphate (1-18:0, 2-16:1) [nucleus] + 3.2023e-07 prot_W0TJL8 [cytoplasm] => 1D-myo-inositol 1,4,5-trisphosphate [nucleus] + H+ [nucleus] + diglyceride (1-18:0, 2-16:1) [nucleus]
   Genes: PLC1 [W0TJL8_KLUMD]

12. PI 4,5-P2 phospholipase C (1-18:1, 2-16:1), nucleus (No1)
   H2O [nucleus] + 1-phosphatidyl-1D-myo-inositol 4,5-bisphosphate (1-18:1, 2-16:1) [nucleus] + 3.2023e-07 prot_W0TJL8 [cytoplasm] => 1D-myo-inositol 1,4,5-trisphosphate [nucleus] + H+ [nucleus] + diglyceride (1-18:1, 2-16:1) [nucleus]
   Genes: PLC1 [W0TJL8_KLUMD]

13. PI 4,5-P2 phospholipase C (1-16:0, 2-18:1), nucleus (No1)
   H2O [nucleus] + 1-phosphatidyl-1D-myo-inositol 4,5-bisphosphate (1-16:0, 2-18:1) [nucleus] + 3.2023e-07 prot_W0TJL8 [cytoplasm] => 1D-myo-inositol 1,4,5-trisphosphate [nucleus] + H+ [nucleus] + diglyceride (1-16:0, 2-18:1) [nucleus]
   Genes: PLC1 [W0TJL8_KLUMD]

14. PI 4,5-P2 phospholipase C (1-16:1, 2-18:1), nucleus (No1)
   H2O [nucleus] + 1-phosphatidyl-1D-myo-inositol 4,5-bisphosphate (1-16:1, 2-18:1) [nucleus] + 3.2023e-07 prot_W0TJL8 [cytoplasm] => 1D-myo-inositol 1,4,5-trisphosphate [nucleus] + H+ [nucleus] + diglyceride (1-16:1, 2-18:1) [nucleus]
   Genes: PLC1 [W0TJL8_KLUMD]

15. PI 4,5-P2 phospholipase C (1-18:0, 2-18:1), nucleus (No1)
   H2O [nucleus] + 1-phosphatidyl-1D-myo-inositol 4,5-bisphosphate (1-18:0, 2-18:1) [nucleus] + 3.2023e-07 prot_W0TJL8 [cytoplasm] => 1D-myo-inositol 1,4,5-trisphosphate [nucleus] + H+ [nucleus] + diglyceride (1-18:0, 2-18:1) [nucleus]
   Genes: PLC1 [W0TJL8_KLUMD]

16. PI 4,5-P2 phospholipase C (1-18:1, 2-18:1), nucleus (No1)
   H2O [nucleus] + 1-phosphatidyl-1D-myo-inositol 4,5-bisphosphate (1-18:1, 2-18:1) [nucleus] + 3.2023e-07 prot_W0TJL8 [cytoplasm] => 1D-myo-inositol 1,4,5-trisphosphate [nucleus] + H+ [nucleus] + diglyceride (1-18:1, 2-18:1) [nucleus]
   Genes: PLC1 [W0TJL8_KLUMD]